Pathway: Glyoxylate and dicarboxylate metabolism - Nonlabens dokdonensis
KEGG pathway ndo00630
Organism: Nonlabens dokdonensis (Prokaryotes > Bacteria > Bacteroidota > Nonlabens)
The steps and any description are KEGG's general ones. This genome's genes are matched to them by orthology.
Class: Metabolism > Carbohydrate metabolism

## Glyoxylate cycle (module M00012, partly present)
1. Acetyl-CoA + Oxaloacetate <=> Citrate. Citrate + CoA <=> Acetyl-CoA + H2O + Oxaloacetate (R00351, EC 2.3.3.1). Catalysed by citrate synthase: gltA (DDD_0510).
2. Citrate <=> cis-Aconitate. Citrate <=> cis-Aconitate + H2O (R01325, EC 4.2.1.3). Catalysed by aconitate hydratase: DDD_2383.
3. cis-Aconitate <=> Isocitrate. Isocitrate <=> cis-Aconitate + H2O (R01900, EC 4.2.1.3). Catalysed by aconitate hydratase: DDD_2383.
4. Isocitrate => Glyoxylate. Reaction R00479. No gene is listed for this step.
5. Acetyl-CoA + Glyoxylate => (S)-Malate. Reaction R00472 or R00473 then R10612. No gene is listed for this step.
6. (S)-Malate <=> Oxaloacetate. (S)-Malate + NAD+ <=> Oxaloacetate + NADH + H+ (R00342, EC 1.1.1.37). Catalysed by malate dehydrogenase: mdh (DDD_0422).

## Propanoyl-CoA metabolism, propanoyl-CoA => succinyl-CoA (module M00741, partly present)
1. Propanoyl-CoA => (S)-Methylmalonyl-CoA. Reaction R01859. No gene is listed for this step.
2. (S)-Methylmalonyl-CoA => (R)-Methylmalonyl-CoA. (R)-Methylmalonyl-CoA <=> (S)-Methylmalonyl-CoA (R02765, EC 5.1.99.1). Catalysed by methylmalonyl-CoA/ethylmalonyl-CoA epimerase: DDD_1479.
3. (R)-Methylmalonyl-CoA <=> Succinyl-CoA (R00833, EC 5.4.99.2). Catalysed by methylmalonyl-CoA mutase: mutA (DDD_3355), mutB (DDD_3360).

## Further reactions
* Acetyl-CoA => Acetoacetyl-CoA. 2 Acetyl-CoA <=> CoA + Acetoacetyl-CoA (R00238, EC 2.3.1.9). Catalysed by acetyl-CoA C-acetyltransferase: atoB (DDD_2603).
* (2S)-Ethylmalonyl-CoA <=> (2R)-Ethylmalonyl-CoA (R09979, EC 5.1.99.1). Catalysed by methylmalonyl-CoA/ethylmalonyl-CoA epimerase: DDD_1479.
* Glycine => L-Serine. 5,10-Methylenetetrahydrofolate + Glycine + H2O <=> Tetrahydrofolate + L-Serine (R00945, EC 2.1.2.1). Catalysed by glycine hydroxymethyltransferase: glyA (DDD_2333).
* Glycine => Ammonia. Glycine + Tetrahydrofolate + NAD+ <=> 5,10-Methylenetetrahydrofolate + Ammonia + CO2 + NADH + H+ (R01221, EC 1.4.1.27). Catalysed by glycine cleavage system P protein (glycine dehydrogenase): gcvP (DDD_2472); dihydrolipoyl dehydrogenase: lpdA2 (DDD_2157), lpd (DDD_3568); glycine cleavage system T protein (aminomethyltransferase): gcvT (DDD_3461); glycine cleavage system H protein: gcvH (DDD_1074).
* L-Glutamate => L-Glutamine. ATP + L-Glutamate + Ammonia <=> ADP + Orthophosphate + L-Glutamine (R00253, EC 6.3.1.2). Catalysed by glutamine synthetase: glnA (DDD_2775).
* Acetate => Acetyl-CoA. ATP + Acetate + CoA <=> AMP + Diphosphate + Acetyl-CoA (R00235, EC 6.2.1.1). Catalysed by acetyl-CoA synthetase: acsA (DDD_0481).
* 4-Hydroxy-2-oxoglutarate <=> Pyruvate + Glyoxylate (R00470, EC 4.1.3.42). Catalysed by 2-dehydro-3-deoxyphosphogluconate aldolase / (4S)-4-hydroxy-2-oxoglutarate aldolase: DDD_0357.

## Modules complete in this genome
* Glycine cleavage system (M00621)
